Organism: Cellulomonas hominis. Proteins placed by automatic annotation (unreviewed entries).

Member: ribonucleoside-diphosphate reductase (EC 1.17.4.1). Genes: CHO01_05620 (A0A511F813), nrdE2 (CHO01_05630, A0A511FAY7)
  a 2'-deoxyribonucleoside 5'-diphosphate + [thioredoxin]-disulfide + H2O = a ribonucleoside 5'-diphosphate + [thioredoxin]-dithiol [RHEA:23252]

Pathway: DNA replication (genetic information processing) in Cellulomonas hominis.
